# Sulfoquinovose metabolism - Zingiber officinale (ginger)
KEGG pathway zof00566
Organism: Zingiber officinale (ginger) (Eukaryotes > Plants > Monocots > Ginger family)
Genes are placed on KEGG's reference pathway by orthology. The organism may not use every step.

Sulfoquinovosyldiacylglycerol (SQDG) biosynthesis, glucose-1P => SQDG (module M01048, complete in this genome):
1. D-Glucose 1-phosphate => UDP-glucose. UTP + D-Glucose 1-phosphate <=> Diphosphate + UDP-glucose (R00289, EC 2.7.7.9). Catalysed by UTP---glucose-1-phosphate uridylyltransferase: 121976605.
2. UDP-glucose => UDP-6-sulfoquinovose. UDP-glucose + Sulfite <=> UDP-6-sulfoquinovose + H2O (R05775, EC 3.13.1.1). Catalysed by UDP-sulfoquinovose synthase: 121970267, 121975354, 122008280, 122014350.
3. UDP-6-sulfoquinovose + 1,2-Diacyl-sn-glycerol => Sulfoquinovosyldiacylglycerol. UDP-6-sulfoquinovose + 1,2-Diacyl-sn-glycerol <=> Sulfoquinovosyldiacylglycerol + UDP (R06867). Catalysed by sulfoquinovosyltransferase: 122001189, 122005470, 122008725, 122012608, 122015991, 122017290.

Further reactions:
(2R)-3-Sulfolactate <=> 3-Sulfopyruvate. (2R)-3-Sulfolactate + NAD+ <=> 3-Sulfopyruvate + NADH + H+ (R07136, EC 1.1.1.37). Catalysed by malate dehydrogenase: 121992038, 121995957, 122040932, 122042530, 122045438, 122047045; malate dehydrogenase: 121975345, 121992668, 121993162, 121996628, 121997126, 122010255, 122016486, 122020348, 122021156, 122022755, 122023696, 122024987, 122034122, 122042397, 122046908.

Modules complete in this genome:
Sulfoquinovosyldiacylglycerol (SQDG) biosynthesis, glucose-1P => SQDG (M01048)
